Organism: Halospina denitrificans. Proteins placed by automatic annotation (unreviewed entries).

Sub-pathway: UDP-N-acetyl-alpha-D-glucosamine from N-acetyl-alpha-D-glucosamine 1-phosphate
Step 1 of 1: UDP-N-acetylglucosamine diphosphorylase (EC 2.7.7.23); glucosamine-1-phosphate N-acetyltransferase (EC 2.3.1.157). Genes: glmU (DES49_0148, A0A4R7K385)
  N-acetyl-alpha-D-glucosamine 1-phosphate + UTP + H(+) = UDP-N-acetyl-alpha-D-glucosamine + diphosphate [RHEA:13509]
  alpha-D-glucosamine 1-phosphate + acetyl-CoA = N-acetyl-alpha-D-glucosamine 1-phosphate + CoA + H(+) [RHEA:13725]

Pathway: UDP-N-acetyl-alpha-D-glucosamine biosynthesis (nucleotide-sugar biosynthesis) in Halospina denitrificans.
